cyanate degradation

Organism: Panicum virgatum
Source: SwitchgrassCyc enzyme list, placed on PMN pathways by enzyme name (computationally predicted pathway/genome database)

Identifier: CYANCAT-PWY
Synonyms: cyanate catabolism
Pathway class: Detoxification; Nitrogen Compound Metabolism
Evidence in the reference record: experimental

Summary (from the reference record of this pathway):
General background: The catabolic activities involved in the degradation of cyanate in plants correspond to the outlined pathway in microorganisms [PMID 12232176]. The first enzyme, catalyzing the hydratation of cyanate to form the intermediate carbamate and final products ammonia and carbon dioxide (former EC 4.3.99.1 has been changed to the present EC 4.2.1.104) has not yet been identified in Arabidopsis. The second step catalyzed by carbonic anhydrase (syn. carbonate dehydratase - EC 4.2.1.1) comprises the reversible hydration of CO2 to bicarbonate, a reaction underlying many diverse physiological processes [PMID 8673298]. About the pathway: Carbonic anhydrases (CA's) in plants are divided into three groups, α-CA, β-CA and γ-CA. Carbon anhydrases are zinc metalloenzymes representing one of the most abundant soluble proteins in leaves of higher plants. Although identified in the three domains of life: archaea, bacteria and plants, underlining their vital metabolic importance, none of the carbonic anhydrases have been characterized in plants on a biochemical basis. However, their various functions exceeding the mere detoxification of cyanate has been the late focus in research elucidating the catalytic function [PMID 12147257] and role of CA's in plant metabolism. To date eight α-CAs, six β-CAs [PMID 17407539] and three γ-CAs (plus two γ-CA like proteins) [PMID 15604675] [PMID 16407270] have been identified in Arabidopsis thaliana. The familie of β-CA, restricted to plants and other eucaryotes [PMID 8673298] has been found to be involved in maintaining the supply of CO2 for Rubisco in the chloroplast [PMID 1463847] [PMID 8029363] or as a cytosolic enzyme catalyzing bicarbonate synthesis to feed the PEP carboxylase [PMID 7520589]. Β-carbonic anhydrases are targeted toward chloroplast (βCA1, βCA5), cytosol (β-CA2, β-CA3), plasma membrane (β-CA4) and mitochondria (β-CA6). This targeting and specific induced expression of those genes indicates that β-CA's play particular roles in the various compartments, tissues and organs of plants [PMID 17407539]. The γ-CA's, including the γ-CA like proteins have been demonstrated to be part of the complex of mitochondrial complex I [PMID 15821992] forming one out of three subcomplexes, i.e. the spherical extra matrix domain [PMID 16407270].

Steps:
1. carbamate + 2 H+ => CO2 + ammonium (EC 4.2.1.104; RXN0-5222; spontaneous)
   follows step 3
2. CO2 + H2O <=> hydrogen carbonate + H+ (EC 4.2.1.1; RXN0-5224)
   enzyme: carbonic anhydrase, encoded by Pavir.7KG087400, Pavir.4KG306000, Pavir.6NG274200, Pavir.6NG287100, Pavir.6NG274100, Pavir.2KG356500, Pavir.6NG287225, Pavir.1NG347600, Pavir.5NG263500, Pavir.5NG263800, Pavir.5NG264680, Pavir.3NG018000, Pavir.6KG306300, Pavir.6KG306306, Pavir.3KG031500, Pavir.1KG318900, Pavir.5KG453300, Pavir.7NG173400, Pavir.5KG453100, Pavir.5KG453400, Pavir.2NG077200, Pavir.4NG184000
3. cyanate + hydrogen carbonate + H+ => carbamate + CO2 (EC 4.2.1.104; R524-RXN)
   enzyme: cyanase, encoded by Pavir.9KG191400, Pavir.9NG309700

Genes (24): Pavir.7KG087400, Pavir.4KG306000, Pavir.6NG274200, Pavir.6NG287100, Pavir.6NG274100, Pavir.2KG356500, Pavir.6NG287225, Pavir.1NG347600, Pavir.5NG263500, Pavir.5NG263800, Pavir.5NG264680, Pavir.3NG018000, Pavir.6KG306300, Pavir.6KG306306, Pavir.3KG031500, Pavir.1KG318900, Pavir.5KG453300, Pavir.7NG173400, Pavir.5KG453100, Pavir.5KG453400, Pavir.2NG077200, Pavir.4NG184000, Pavir.9KG191400, Pavir.9NG309700
